Organism: Kribbella steppae. Proteins placed by automatic annotation (unreviewed entries).

Member. Genes: EV652_11657 (A0A4R2H125)
  a CDP-1,2-diacyl-sn-glycerol + 1D-myo-inositol 3-phosphate = a 1,2-diacyl-sn-glycero-3-phospho-(1D-myo-inositol-3-phosphate) + CMP + H(+) [RHEA:60504]
  1,2-di-(9Z-octadecenoyl)-sn-glycero-3-cytidine-5'-diphosphate + 1D-myo-inositol 3-phosphate = 1,2-di-(9Z-octadecenoyl)-sn-glycero-3-phospho-(1D-myo-inositol-3-phosphate) + CMP + H(+) [RHEA:61216]

Pathway: phosphatidylinositol phosphate biosynthesis (phospholipid metabolism) in Kribbella steppae.
